Organism: Tarenaya hassleriana
Source: MapMan bin assignment (PLAZA 5.0)

Genes assigned to this bin (7):
THA.LOC104803930, THA.LOC104804150, THA.LOC104811815, THA.LOC104814648, THA.LOC104817771, THA.LOC104823633, THA.LOC104824318

MapMan bin: Phytohormone action > strigolactone > perception and signal transduction > signal modulator (SMXL)
Identifier: 11.9.2.3
Parent bin: Phytohormone action > strigolactone > perception and signal transduction
